Amino acids and related molecules in Roseomonas gilardii U14 5
Subsystem of EMBL GEMs Roseomonas gilardii U14 5, a genome-scale metabolic model of Roseomonas gilardii U14 5. It holds 9 reactions and 6 genes.
The model file names no subsystems; reactions are grouped by the subsystem or pathway that their identifiers have in BiGG, VMH, KEGG or MetaCyc, so a group may be only a fragment of its pathway.

reaction | equation | compartment | EC | gene rule | PMID
ARGN_1: Arginase | L-Arginine + H2O => Urea + L Ornithine | cytosol | 3.5.3.1 | WP_075799521.1 | -
ORNTAC_1: Ornithine transacetylase | N2-Acetyl-L-ornithine + L-Glutamate <=> N-Acetyl-L-glutamate + L Ornithine | cytosol | 2.3.1.35 | - | -
DAAOP: D alanyl aminopeptidase | D-Alanyl-D-alanine + H2O => 2 D-Alanine | extracellular space | 3.4.13.22 | WP_075798574.1 | -
DHAD3: Dihydroxy acid dehydratase  2 3 dihydroxy 3 methylpentanoate | (R)-2,3-Dihydroxy-3-methylpentanoate => H2O + R 2 Oxo 3 methylpentanoate | cytosol | - | WP_075800022.1 | -
ILEDHr: Isoleucine dehydrogenase | H2O + L-Isoleucine + NAD+ <=> H+ + NADH + Ammonium + R 2 Oxo 3 methylpentanoate | cytosol | 1.4.1.20, 1.4.1.9 | - | -
GGTAe2: Gamma glutamyltransferase | Reduced glutathione + H2O <=> Cys-Gly + L-Glutamate | extracellular space | 3.4.19, 3.4.19.13 | WP_075798538.1 | -
HSTPTr: Histidinol phosphate transaminase | L-Glutamate + 3-(Imidazol-4-yl)-2-oxopropyl phosphate => 2-Oxoglutarate + H+ + L-Histidinol phosphate | cytosol | 2.6.1.9 | WP_075796907.1 or WP_075798990.1 | -
MMSDHir: Methylmalonate semialdehyde dehydrogenase  acylating | CoA + NAD+ + S Methylmalonate semialdehyde => CO2 + NADH + Propanoyl-CoA | cytosol | - | - | -
RHCYS: 5 deoxyribos 5 ylhomocysteinase | H2O + S-Ribosyl-L-homocysteine => L-Homocysteine + D-Ribose | cytosol | 4.4.1.21 | - | -